Pathway: Galactose metabolism - Thermosulfuriphilus ammonigenes
KEGG pathway tav00052
Organism: Thermosulfuriphilus ammonigenes (Prokaryotes > Bacteria > Thermodesulfobacteriota > Thermosulfuriphilus)
Projected from a reference pathway through KEGG orthologs, so not all of it need apply to this organism.
Class: Metabolism > Carbohydrate metabolism

[Galactose degradation, Leloir pathway, galactose => alpha-D-glucose-1P (module M00632, partly present)]
(1) D-Galactose => alpha-D-Galactose. Reaction R10619. No gene is listed for this step.
(2) alpha-D-Galactose => alpha-D-Galactose 1-phosphate. Reaction R01092. No gene is listed for this step.
(3) alpha-D-Galactose 1-phosphate + UDP-glucose <=> UDP-alpha-D-galactose + D-Glucose 1-phosphate. UDP-glucose + alpha-D-Galactose 1-phosphate <=> D-Glucose 1-phosphate + UDP-alpha-D-galactose (R00955, EC 2.7.7.12). Catalysed by UDPglucose--hexose-1-phosphate uridylyltransferase: galT (G4V39_07410).
(4) UDP-alpha-D-galactose <=> UDP-glucose. UDP-glucose <=> UDP-alpha-D-galactose (R00291, EC 5.1.3.2). Catalysed by UDP-glucose 4-epimerase: G4V39_00125.

[Further reactions]
D-Tagatose 6-phosphate <=> D-Tagatose 1,6-bisphosphate. D-Tagatose 6-phosphate + ATP <=> D-Tagatose 1,6-bisphosphate + ADP (R03236, EC 2.7.1.11). Catalysed by 6-phosphofructokinase 1: G4V39_08075.
D-Tagatose 6-phosphate <=> D-Tagatose 1,6-bisphosphate. CTP + D-Tagatose 6-phosphate <=> CDP + D-Tagatose 1,6-bisphosphate (R03237, EC 2.7.1.11). Catalysed by 6-phosphofructokinase 1: G4V39_08075.
D-Tagatose 6-phosphate <=> D-Tagatose 1,6-bisphosphate. UTP + D-Tagatose 6-phosphate <=> UDP + D-Tagatose 1,6-bisphosphate (R03238, EC 2.7.1.11). Catalysed by 6-phosphofructokinase 1: G4V39_08075.
D-Tagatose 6-phosphate <=> D-Tagatose 1,6-bisphosphate. ITP + D-Tagatose 6-phosphate <=> IDP + D-Tagatose 1,6-bisphosphate (R03239, EC 2.7.1.11). Catalysed by 6-phosphofructokinase 1: G4V39_08075.
alpha-D-Glucose <=> alpha-D-Glucose 6-phosphate. ATP + alpha-D-Glucose <=> ADP + alpha-D-Glucose 6-phosphate (R01786, EC 2.7.1.2). Catalysed by glucokinase: glk (G4V39_07045).
D-Glucose 1-phosphate <=> UDP-glucose. UTP + D-Glucose 1-phosphate <=> Diphosphate + UDP-glucose (R00289, EC 2.7.7.9). Catalysed by UTP--glucose-1-phosphate uridylyltransferase: galU (G4V39_05120).
D-Glucose 1-phosphate <=> alpha-D-Glucose 6-phosphate (R00959, EC 5.4.2.2). Catalysed by phosphomannomutase / phosphoglucomutase: G4V39_08570.
